Ethanolamine degradation in Vreelandella andesensis

Class: Amine and polyamine degradation. Proteins placed by automatic annotation (unreviewed entries).

Member: ethanolamine ammonia-lyase (EC 4.3.1.7). Genes: eutC (ELY33_12610, A0A433KJU2), eutB (ELY33_12615, A0A433KJV1)
  ethanolamine = acetaldehyde + NH4(+) [RHEA:15313]
